L-histidine biosynthesis in Kyrpidia spormannii

Class: Amino-acid biosynthesis. Proteins placed by automatic annotation (unreviewed entries).

Sub-pathway: L-histidine from 5-phospho-alpha-D-ribose 1-diphosphate
Step 1 of 9: ATP phosphoribosyltransferase (EC 2.4.2.17). Genes: hisG (COOX1_0573, A0A2K8N3A5)
  1-(5-phospho-beta-D-ribosyl)-ATP + diphosphate = 5-phospho-alpha-D-ribose 1-diphosphate + ATP [RHEA:18473]
Step 3 of 9: phosphoribosyl-AMP cyclohydrolase (EC 3.5.4.19); phosphoribosyl-ATP diphosphatase (EC 3.6.1.31). Genes: hisI (CVV65_02495, A0A2K8N389)
  1-(5-phospho-beta-D-ribosyl)-5'-AMP + H2O = 1-(5-phospho-beta-D-ribosyl)-5-[(5-phospho-beta-D-ribosylamino)methylideneamino]imidazole-4-carboxamide [RHEA:20049]
  1-(5-phospho-beta-D-ribosyl)-ATP + H2O = 1-(5-phospho-beta-D-ribosyl)-5'-AMP + diphosphate + H(+) [RHEA:22828]
Step 4 of 9: 1-(5-phosphoribosyl)-5-[(5-phosphoribosylamino)methylideneamino]imidazole-4-carboxamide isomerase (EC 5.3.1.16). Genes: hisA (CVV65_02485, A0A2K8ND70)
  1-(5-phospho-beta-D-ribosyl)-5-[(5-phospho-beta-D-ribosylamino)methylideneamino]imidazole-4-carboxamide = 5-[(5-phospho-1-deoxy-D-ribulos-1-ylimino)methylamino]-1-(5-phospho-beta-D-ribosyl)imidazole-4-carboxamide [RHEA:15469]
Step 5 of 9: imidazole glycerol-phosphate synthase (EC 4.3.2.10). Genes: hisF (CVV65_02490, A0A2K8N586)
  5-[(5-phospho-1-deoxy-D-ribulos-1-ylimino)methylamino]-1-(5-phospho-beta-D-ribosyl)imidazole-4-carboxamide + L-glutamine = D-erythro-1-(imidazol-4-yl)glycerol 3-phosphate + 5-amino-1-(5-phospho-beta-D-ribosyl)imidazole-4-carboxamide + L-glutamate + H(+) [RHEA:24793]
Step 5 of 9: imidazole glycerol-phosphate synthase (EC 4.3.2.10); glutaminase (EC 3.5.1.2). Genes: hisH (CVV65_02480, A0A2K8N3D5)
  5-[(5-phospho-1-deoxy-D-ribulos-1-ylimino)methylamino]-1-(5-phospho-beta-D-ribosyl)imidazole-4-carboxamide + L-glutamine = D-erythro-1-(imidazol-4-yl)glycerol 3-phosphate + 5-amino-1-(5-phospho-beta-D-ribosyl)imidazole-4-carboxamide + L-glutamate + H(+) [RHEA:24793]
  L-glutamine + H2O = L-glutamate + NH4(+) [RHEA:15889]
Step 6 of 9: imidazoleglycerol-phosphate dehydratase (EC 4.2.1.19). Genes: hisB (CVV65_02475, A0A2K8N487)
  D-erythro-1-(imidazol-4-yl)glycerol 3-phosphate = 3-(imidazol-4-yl)-2-oxopropyl phosphate + H2O [RHEA:11040]
Step 7 of 9: histidinol-phosphate transaminase (EC 2.6.1.9). Genes: hisC (CVV65_04360, A0A2K8N4E5)
  L-histidinol phosphate + 2-oxoglutarate = 3-(imidazol-4-yl)-2-oxopropyl phosphate + L-glutamate [RHEA:23744]
Step 9 of 9: histidinol dehydrogenase (EC 1.1.1.23). Genes: hisD (CVV65_02470, A0A2K8NAK9)
  L-histidinol + 2 NAD(+) + H2O = L-histidine + 2 NADH + 3 H(+) [RHEA:20641]

Not placed at a step:
Other members. Genes: hisZ (CVV65_02460, A0A2K8NAL3)
